Organism: Veillonella montpellierensis DNF00314. Proteins placed by automatic annotation (unreviewed entries).

Sub-pathway: 7,8-dihydroneopterin triphosphate from GTP
Step 1 of 1: GTP cyclohydrolase I (EC 3.5.4.16). Genes: folE (HMPREF0872_07055, A0A096AJN1), folE (HMPREF0872_00330, A0A096ALW7), folE (HMPREF0872_00915, A0A096AN32)
  GTP + H2O = 7,8-dihydroneopterin 3'-triphosphate + formate + H(+) [RHEA:17473]

Pathway: 7,8-dihydroneopterin triphosphate biosynthesis (cofactor biosynthesis) in Veillonella montpellierensis DNF00314.
